# Cell cycle organisation > mitosis and meiosis > sister chromatid separation > cohesin loading > SCC2-SCC4 adherin complex > adherin (SCC2)

Organism: Petunia axillaris
Source: MapMan bin assignment (PLAZA 5.0)

Genes assigned to this bin (1):
- Peaxi162Scf00451g00326

Identifier: 13.3.4.2.1.1
Parent bin: Cell cycle organisation > mitosis and meiosis > sister chromatid separation > cohesin loading > SCC2-SCC4 adherin complex
